# Cationic antimicrobial peptide (CAMP) resistance - Candidatus Kinetoplastidibacterium desouzai
KEGG pathway kde01503
Organism: Candidatus Kinetoplastidibacterium desouzai (Prokaryotes > Bacteria > Betaproteobacteria > Kinetoplastidibacterium)
Projected from a reference pathway through KEGG orthologs, so not all of it need apply to this organism.
Class: Human Diseases > Drug resistance: antimicrobial

Cationic antimicrobial peptides (CAMPs) play an important role in host defense against microbial infection and are key components of the innate immune response. These are found among all classes of life ranging from prokaryotes to humans. In addition to the natural peptides, thousands of synthetic variants have been produced. CAMPs weaken the integrity of the bacterial inner and outer membranes and subsequently kill bacterial cells. On the other hand, bacteria have developed a number of mechanisms against CAMPs. These resistance mechanisms include decreased affinity to CAMPs by substitution of anionic cell surface constituents with cationic molecules; biosynthesis and crosslinking of cell envelope components; external trapping mechanisms that bind or neutralize the CAMPs by direct secretion of proteins, or the release of CAMPs binding molecules from the host cell surface; membrane efflux pumps; and production of peptidases.

## Interactions and regulation (reference wiring, genes placed by orthology)
  CDSE_0581 [lpxA] activates KDO2-lipid A.

## Genes
  CDSE_0856: N-acetylmuramoyl-L-alanine amidase [K01448; EC 3.5.1.28]
  CDSE_0738: trypsin-like serine protease [K04771; EC 3.4.21.107]
  CDSE_0213: thiol:disulfide interchange protein DsbA [K03673; EC 1.8.4.15]
  CDSE_0407: membrane fusion protein [K03585]
  CDSE_0581: UDP-N-acetylglucosamine acyltransferase [K00677; EC 2.3.1.129]
